One subsystem of Paraburkholderia_fungorum_MAG_04_testmultiplegenomes (TheMEMOLab/SalmonMicrobialGenomeAtlas_SMGA), a genome-scale metabolic model of Paraburkholderia fungorum: 14 reactions and 10 genes.

1. 1,4-beta-D-Glucan glucohydrolase, EC 3.2.1.21, 3.2.1.74
   cellobiose + H2O → 2 D-glucose  (cytosol)
   Genes: Paraburkholderia_fungorum_MAG_04__testmultiplegenomes.RAST.CDS.4729

2. Maltose phosphorylase
   Maltose + phosphate ⇌ beta D-Glucose 1-phosphate + D-glucose  (cytosol)
   Genes: Paraburkholderia_fungorum_MAG_04__testmultiplegenomes.RAST.CDS.3142

3. alpha,alpha-trehalose-phosphate synthase (UDP-forming), EC 2.4.1.15
   D-Glucose 6-phosphate + UDPglucose → H+ + alpha,alpha-Trehalose 6-phosphate + UDP  (cytosol)
   Genes: Paraburkholderia_fungorum_MAG_04__testmultiplegenomes.RAST.CDS.4076 or Paraburkholderia_fungorum_MAG_04__testmultiplegenomes.RAST.CDS.2592 or Paraburkholderia_fungorum_MAG_04__testmultiplegenomes.RAST.CDS.6279

4. trehalose-phosphatase, EC 3.1.3.12
   H2O + alpha,alpha-Trehalose 6-phosphate → phosphate + Trehalose  (cytosol)
   Genes: Paraburkholderia_fungorum_MAG_04__testmultiplegenomes.RAST.CDS.4075

5. maltose trehalose isomerase, EC 5.4.99.16
   Trehalose ⇌ Maltose  (cytosol)
   Genes: Paraburkholderia_fungorum_MAG_04__testmultiplegenomes.RAST.CDS.9107

6. Amylomaltase (maltotriose), EC 2.4.1.25
   Maltose + maltotriose → D-glucose + Maltotetraose  (cytosol)
   Genes: Paraburkholderia_fungorum_MAG_04__testmultiplegenomes.RAST.CDS.9103

7. Amylomaltase (maltotetraose), EC 2.4.1.25
   Maltose + Maltotetraose → D-glucose + maltopentaose  (cytosol)
   Genes: Paraburkholderia_fungorum_MAG_04__testmultiplegenomes.RAST.CDS.9103

8. Amylomaltase (maltopentaose), EC 2.4.1.25
   Maltose + maltopentaose → D-glucose + Maltohexaose  (cytosol)
   Genes: Paraburkholderia_fungorum_MAG_04__testmultiplegenomes.RAST.CDS.9103

9. Amylomaltase (maltohexaose), EC 2.4.1.25
   Maltose + Maltohexaose → D-glucose + maltoheptaose  (cytosol)
   Genes: Paraburkholderia_fungorum_MAG_04__testmultiplegenomes.RAST.CDS.9103

10. Maltodextrin phosphorylase (maltohexaose), EC 2.4.1.1
   Maltohexaose + phosphate ⇌ D-Glucose 1-phosphate + maltopentaose  (cytosol)
   Genes: Paraburkholderia_fungorum_MAG_04__testmultiplegenomes.RAST.CDS.3142

11. Maltodextrin phosphorylase (maltopentaose), EC 2.4.1.1
   maltopentaose + phosphate ⇌ D-Glucose 1-phosphate + Maltotetraose  (cytosol)
   Genes: Paraburkholderia_fungorum_MAG_04__testmultiplegenomes.RAST.CDS.3142

12. maltodextrin phosphorylase
   Maltotetraose + phosphate → D-Glucose 1-phosphate + maltotriose  (cytosol)
   Genes: Paraburkholderia_fungorum_MAG_04__testmultiplegenomes.RAST.CDS.3142

13. Alpha-Glucosidase, EC 3.2.1.20
   H2O + Maltose → 2 D-glucose  (cytosol)
   Genes: Paraburkholderia_fungorum_MAG_04__testmultiplegenomes.RAST.CDS.7481

14. maltose O-acetyltransferase, EC 2.3.1.79
   Acetyl-CoA + Maltose ⇌ Acetyl-maltose + CoA  (cytosol)
   Genes: Paraburkholderia_fungorum_MAG_04__testmultiplegenomes.RAST.CDS.4542

Genes: Paraburkholderia_fungorum_MAG_04__testmultiplegenomes.RAST.CDS.9103, Paraburkholderia_fungorum_MAG_04__testmultiplegenomes.RAST.CDS.4729, Paraburkholderia_fungorum_MAG_04__testmultiplegenomes.RAST.CDS.7481, Paraburkholderia_fungorum_MAG_04__testmultiplegenomes.RAST.CDS.4542, Paraburkholderia_fungorum_MAG_04__testmultiplegenomes.RAST.CDS.3142, Paraburkholderia_fungorum_MAG_04__testmultiplegenomes.RAST.CDS.9107, Paraburkholderia_fungorum_MAG_04__testmultiplegenomes.RAST.CDS.4075, Paraburkholderia_fungorum_MAG_04__testmultiplegenomes.RAST.CDS.4076, Paraburkholderia_fungorum_MAG_04__testmultiplegenomes.RAST.CDS.2592, Paraburkholderia_fungorum_MAG_04__testmultiplegenomes.RAST.CDS.6279

Subsystem: Starch and sucrose metabolism